A KEGG organism pathway
Organism: Ruminococcus albus (Prokaryotes > Bacteria > Clostridia > Ruminococcus)
Genes are placed on KEGG's reference pathway by orthology. The organism may not use every step.
Only part of this genome's gene assignments is listed here.

## Reactions
UDP-N-acetyl-alpha-D-glucosamine => UDP-N-acetyl-3-(1-carboxyvinyl)-D-glucosamine. Phosphoenolpyruvate + UDP-N-acetyl-alpha-D-glucosamine <=> UDP-N-acetyl-3-(1-carboxyvinyl)-D-glucosamine + Orthophosphate (R00660, EC 2.5.1.7). Catalysed by UDP-N-acetylglucosamine 1-carboxyvinyltransferase: Rumal_2567, Rumal_3054.
UDP-N-acetyl-3-(1-carboxyvinyl)-D-glucosamine => UDP-N-acetylmuramate. UDP-N-acetylmuramate + NAD+ <=> UDP-N-acetyl-3-(1-carboxyvinyl)-D-glucosamine + NADH + H+ (R03191, EC 1.3.1.98). Catalysed by UDP-N-acetylmuramate dehydrogenase: Rumal_0988.
UDP-N-acetylmuramate => UDP-N-acetylmuramoyl-L-alanine. ATP + UDP-N-acetylmuramate + L-Alanine <=> ADP + Orthophosphate + UDP-N-acetylmuramoyl-L-alanine (R03193, EC 6.3.2.8). Catalysed by UDP-N-acetylmuramate--alanine ligase: Rumal_0303.
UDP-N-acetylmuramoyl-L-alanine => UDP-N-acetylmuramoyl-L-alanyl-D-glutamate. ATP + UDP-N-acetylmuramoyl-L-alanine + D-Glutamate <=> ADP + Orthophosphate + UDP-N-acetylmuramoyl-L-alanyl-D-glutamate (R02783, EC 6.3.2.9). Catalysed by UDP-N-acetylmuramoylalanine--D-glutamate ligase: Rumal_0994.
UDP-N-acetylmuramoyl-L-alanyl-gamma-D-glutamyl-L-lysine + D-Alanyl-D-alanine => UDPMurNAc(oyl-L-Ala-D-gamma-Glu-L-Lys-D-Ala-D-Ala). ATP + UDP-N-acetylmuramoyl-L-alanyl-gamma-D-glutamyl-L-lysine + D-Alanyl-D-alanine <=> ADP + Orthophosphate + UDPMurNAc(oyl-L-Ala-D-gamma-Glu-L-Lys-D-Ala-D-Ala) (R04573, EC 6.3.2.10). Catalysed by UDP-N-acetylmuramoyl-tripeptide--D-alanyl-D-alanine ligase: Rumal_3049.
UDPMurNAc(oyl-L-Ala-D-gamma-Glu-L-Lys-D-Ala-D-Ala) + di-trans,poly-cis-Undecaprenyl phosphate => MurAc(oyl-L-Ala-D-gamma-Glu-L-Lys-D-Ala-D-Ala)-diphospho-undecaprenol. UDPMurNAc(oyl-L-Ala-D-gamma-Glu-L-Lys-D-Ala-D-Ala) + di-trans,poly-cis-Undecaprenyl phosphate <=> UMP + MurAc(oyl-L-Ala-D-gamma-Glu-L-Lys-D-Ala-D-Ala)-diphospho-undecaprenol (R05629, EC 2.7.8.13). Catalysed by phospho-N-acetylmuramoyl-pentapeptide-transferase: Rumal_0340, Rumal_3050.
MurAc(oyl-L-Ala-D-gamma-Glu-L-Lys-D-Ala-D-Ala)-diphospho-undecaprenol => Undecaprenyl-diphospho-N-acetylmuramoyl-(N-acetylglucosamine)-L-alanyl-gamma-D-glutamyl-L-lysyl-D-alanyl-D-alanine. MurAc(oyl-L-Ala-D-gamma-Glu-L-Lys-D-Ala-D-Ala)-diphospho-undecaprenol + UDP-N-acetyl-alpha-D-glucosamine <=> Undecaprenyl-diphospho-N-acetylmuramoyl-(N-acetylglucosamine)-L-alanyl-gamma-D-glutamyl-L-lysyl-D-alanyl-D-alanine + UDP (R05662, EC 2.4.1.227). Catalysed by UDP-N-acetylglucosamine--N-acetylmuramyl-(pentapeptide) pyrophosphoryl-undecaprenol N-acetylglucosamine transferase: Rumal_3052.
Undecaprenyl-diphospho-N-acetylmuramoyl-(N-acetylglucosamine)-L-alanyl-gamma-D-glutamyl-L-lysyl-D-alanyl-D-alanine => Undecaprenyl-diphospho-N-acetylmuramoyl-(N-acetylglucosamine)-L-alanyl-D-isoglutaminyl-L-lysyl-D-alanyl-D-alanine. ATP + Undecaprenyl-diphospho-N-acetylmuramoyl-(N-acetylglucosamine)-L-alanyl-gamma-D-glutamyl-L-lysyl-D-alanyl-D-alanine + Ammonia <=> ADP + Orthophosphate + Undecaprenyl-diphospho-N-acetylmuramoyl-(N-acetylglucosamine)-L-alanyl-D-isoglutaminyl-L-lysyl-D-alanyl-D-alanine (R05030, EC 6.3.5.13). Catalysed by lipid II isoglutaminyl synthase (glutamine-hydrolysing): Rumal_3950; lipid II isoglutaminyl synthase (glutamine-hydrolysing): Rumal_3949.
UDP-N-acetylmuramoyl-L-alanyl-D-glutamate => UDP-N-acetylmuramoyl-L-alanyl-gamma-D-glutamyl-meso-2,6-diaminopimelate. ATP + UDP-N-acetylmuramoyl-L-alanyl-D-glutamate + meso-2,6-Diaminoheptanedioate <=> ADP + Orthophosphate + UDP-N-acetylmuramoyl-L-alanyl-gamma-D-glutamyl-meso-2,6-diaminopimelate (R02788, EC 6.3.2.13). Catalysed by UDP-N-acetylmuramoyl-L-alanyl-D-glutamate--2,6-diaminopimelate ligase: Rumal_3048.
UDP-N-acetylmuramoyl-L-alanyl-gamma-D-glutamyl-meso-2,6-diaminopimelate + D-Alanyl-D-alanine => UDP-N-acetylmuramoyl-L-alanyl-D-glutamyl-6-carboxy-L-lysyl-D-alanyl-D-alanine. ATP + UDP-N-acetylmuramoyl-L-alanyl-gamma-D-glutamyl-meso-2,6-diaminopimelate + D-Alanyl-D-alanine <=> ADP + Orthophosphate + UDP-N-acetylmuramoyl-L-alanyl-D-glutamyl-6-carboxy-L-lysyl-D-alanyl-D-alanine (R04617, EC 6.3.2.10). Catalysed by UDP-N-acetylmuramoyl-tripeptide--D-alanyl-D-alanine ligase: Rumal_3049.
UDP-N-acetylmuramoyl-L-alanyl-D-glutamyl-6-carboxy-L-lysyl-D-alanyl-D-alanine + di-trans,poly-cis-Undecaprenyl phosphate => Undecaprenyl-diphospho-N-acetylmuramoyl-L-alanyl-D-glutamyl-meso-2,6-diaminopimeloyl-D-alanyl-D-alanine. UDP-N-acetylmuramoyl-L-alanyl-D-glutamyl-6-carboxy-L-lysyl-D-alanyl-D-alanine + di-trans,poly-cis-Undecaprenyl phosphate <=> UMP + Undecaprenyl-diphospho-N-acetylmuramoyl-L-alanyl-D-glutamyl-meso-2,6-diaminopimeloyl-D-alanyl-D-alanine (R05630, EC 2.7.8.13). Catalysed by phospho-N-acetylmuramoyl-pentapeptide-transferase: Rumal_0340, Rumal_3050.
Undecaprenyl-diphospho-N-acetylmuramoyl-L-alanyl-D-glutamyl-meso-2,6-diaminopimeloyl-D-alanyl-D-alanine => Undecaprenyl-diphospho-N-acetylmuramoyl-(N-acetylglucosamine)-L-alanyl-D-glutamyl-meso-2,6-diaminopimeloyl-D-alanyl-D-alanine. Undecaprenyl-diphospho-N-acetylmuramoyl-L-alanyl-D-glutamyl-meso-2,6-diaminopimeloyl-D-alanyl-D-alanine + UDP-N-acetyl-alpha-D-glucosamine <=> Undecaprenyl-diphospho-N-acetylmuramoyl-(N-acetylglucosamine)-L-alanyl-D-glutamyl-meso-2,6-diaminopimeloyl-D-alanyl-D-alanine + UDP (R05032, EC 2.4.1.227). Catalysed by UDP-N-acetylglucosamine--N-acetylmuramyl-(pentapeptide) pyrophosphoryl-undecaprenol N-acetylglucosamine transferase: Rumal_3052.
UDP-N-acetyl-3-(1-carboxyvinyl)-D-glucosamine => UDP-N-acetylmuramate. UDP-N-acetylmuramate + NADP+ <=> UDP-N-acetyl-3-(1-carboxyvinyl)-D-glucosamine + NADPH + H+ (R03192, EC 1.3.1.98). Catalysed by UDP-N-acetylmuramate dehydrogenase: Rumal_0988.
trans,trans-Farnesyl diphosphate => di-trans,poly-cis-Undecaprenyl diphosphate. trans,trans-Farnesyl diphosphate + 8 Isopentenyl diphosphate <=> di-trans,poly-cis-Undecaprenyl diphosphate + 8 Diphosphate (R06447, EC 2.5.1.31). Catalysed by undecaprenyl diphosphate synthase: Rumal_2127.
di-trans,poly-cis-Undecaprenyl diphosphate => di-trans,poly-cis-Undecaprenyl phosphate. di-trans,poly-cis-Undecaprenyl diphosphate + H2O <=> di-trans,poly-cis-Undecaprenyl phosphate + Orthophosphate (R05627, EC 3.6.1.27). Catalysed by undecaprenyl-diphosphatase: Rumal_1767.

## Other genes on the map
Rumal_3051: cell cycle protein [K03588; EC 2.4.99.28]
Rumal_1775: Peptidoglycan glycosyltransferase [K05366; EC 2.4.99.28, 3.4.16.4]
Rumal_1597: peptidase S11 D-alanyl-D-alanine carboxypeptidase 1 [K07258; EC 3.4.16.4]
Rumal_2139: peptidase S11 D-alanyl-D-alanine carboxypeptidase 1 [K07258; EC 3.4.16.4]
Rumal_2664: peptidase S11 D-alanyl-D-alanine carboxypeptidase 1 [K07258; EC 3.4.16.4]
Rumal_2795: peptidase S11 D-alanyl-D-alanine carboxypeptidase 1 [K07258; EC 3.4.16.4]
Rumal_0601: peptidase M15B and M15C DD-carboxypeptidase VanY/endolysin [K07260; EC 3.4.17.14]
Rumal_1614: peptidase M15B and M15C DD-carboxypeptidase VanY/endolysin [K07260; EC 3.4.17.14]
Rumal_2959: peptidase M15B and M15C DD-carboxypeptidase VanY/endolysin [K07260; EC 3.4.17.14]
Rumal_3981: peptidase M15B and M15C DD-carboxypeptidase VanY/endolysin [K07260; EC 3.4.17.14]
Rumal_3047: Peptidoglycan glycosyltransferase [K08384]

The pathway described above: Peptidoglycan biosynthesis - Ruminococcus albus
KEGG pathway ral00550
Class: Metabolism > Glycan biosynthesis and metabolism
